Tetrahydrofolate biosynthesis in Desulforamulus ruminis DSM 2154

Class: Cofactor biosynthesis. Proteins placed by automatic annotation (unreviewed entries).

Sub-pathway: 2-amino-4-hydroxy-6-hydroxymethyl-7,8-dihydropteridine diphosphate from 7,8-dihydroneopterin triphosphate
Step 3 of 4: dihydroneopterin aldolase (EC 4.1.2.25). Genes: Desru_0233 (F6DNJ1)
  7,8-dihydroneopterin = 6-hydroxymethyl-7,8-dihydropterin + glycolaldehyde [RHEA:10540]
Step 4 of 4: 2-amino-4-hydroxy-6-hydroxymethyldihydropteridine diphosphokinase (EC 2.7.6.3). Genes: Desru_0234 (F6DNJ2)
  6-hydroxymethyl-7,8-dihydropterin + ATP = (7,8-dihydropterin-6-yl)methyl diphosphate + AMP + H(+) [RHEA:11412]

Sub-pathway: 7,8-dihydrofolate from 2-amino-4-hydroxy-6-hydroxymethyl-7,8-dihydropteridine diphosphate and 4-aminobenzoate
Step 1 of 2: dihydropteroate synthase (EC 2.5.1.15). Genes: Desru_0232 (F6DNJ0)
  (7,8-dihydropterin-6-yl)methyl diphosphate + 4-aminobenzoate = 7,8-dihydropteroate + diphosphate [RHEA:19949]
